Organism: Oryza brachyantha
Source: MapMan bin assignment (PLAZA 5.0)

Genes assigned to this bin (1):
- LOC102712019 (pentatricopeptide repeat-containing protein At2g29760, chloroplastic-like)

MapMan bin: RNA processing > organelle machinery > RNA modification > C-to-U RNA editing > PPR-type RNA editing factor activities > RNA editing factor (OTP81)
Identifier: 16.11.3.3.4.48
Parent bin: RNA processing > organelle machinery > RNA modification > C-to-U RNA editing > PPR-type RNA editing factor activities
